# beta-Lactam resistance - Ammonicoccus fulvus
KEGG pathway afuv01501
Organism: Ammonicoccus fulvus (Prokaryotes > Bacteria > Actinomycetota > Ammonicoccus)
Genes are placed on KEGG's reference pathway by orthology. The organism may not use every step.
Class: Human Diseases > Drug resistance: antimicrobial

## Interactions and regulation (reference wiring, genes placed by orthology)
* beta-Lactam antibiotics inhibits AADG42_13670 [ftsI].
* beta-Lactam antibiotics indirectly activates AADG42_14530 [oppA] group (AADG42_14530 [oppA], AADG42_14570 [oppA], AADG42_14565 [oppB], AADG42_14560 [oppC], AADG42_18895 [oppC], AADG42_01735 [oppD], AADG42_14555 [oppD], AADG42_14360 [oppF], AADG42_14550 [oppF]).
* AADG42_14530 [oppA] group indirectly activates AADG42_01275 [nagZ].
* AADG42_01275 [nagZ] indirectly inhibits AADG42_02810 [blaI].

## Genes
* AADG42_01275: glycoside hydrolase family 3 N-terminal domain-containing protein [K01207; EC 3.2.1.52]
* AADG42_14530: ABC transporter substrate-binding protein [K15580]
* AADG42_14570: ABC transporter substrate-binding protein [K15580]
* AADG42_14565: ABC transporter permease [K15581]
* AADG42_14560: ABC transporter permease [K15582]
* AADG42_18895: ABC transporter permease [K15582]
* AADG42_01735: ABC transporter ATP-binding protein [K15583]
* AADG42_14360: ABC transporter ATP-binding protein [K10823]
* AADG42_14555: ABC transporter ATP-binding protein [K15583]
* AADG42_14550: dipeptide ABC transporter ATP-binding protein [K10823]
* AADG42_02810: BlaI/MecI/CopY family transcriptional regulator [K02171]
* AADG42_13670: penicillin-binding protein 2 [K03587; EC 3.4.16.4]
